Pentose phosphate pathway in Vairimorpha apis BRL 01

Class: Carbohydrate degradation. Proteins placed by automatic annotation (unreviewed entries).

Sub-pathway: D-ribose 5-phosphate from D-ribulose 5-phosphate (non-oxidative stage)
Step 1 of 1: ribose-5-phosphate isomerase (EC 5.3.1.6). Genes: NAPIS_ORF02729 (T0KW55)
  aldehydo-D-ribose 5-phosphate = D-ribulose 5-phosphate [RHEA:14657]

Sub-pathway: D-ribulose 5-phosphate from D-glucose 6-phosphate (oxidative stage)
Step 3 of 3: phosphogluconate dehydrogenase (NADP(+)-dependent, decarboxylating) (EC 1.1.1.44). Genes: NAPIS_ORF01344 (T0L9I2)
  6-phospho-D-gluconate + NADP(+) = D-ribulose 5-phosphate + CO2 + NADPH [RHEA:10116]

Not placed at a step:
Other members. Genes: NAPIS_ORF00714 (T0L2D8)
